Organism: Fictibacillus arsenicus. Proteins placed by automatic annotation (unreviewed entries).

Member: glycerol-3-phosphate dehydrogenase [NAD(P)(+)] (EC 1.1.1.94); glycerol-3-phosphate dehydrogenase (NAD(+)) (EC 1.1.1.8). Genes: gpsA (ABE41_005565, A0A1B1Z1X2), gpsA (ABE41_011900, A0A1B1Z5L9)
  sn-glycerol 3-phosphate + NAD(+) = dihydroxyacetone phosphate + NADH + H(+) [RHEA:11092]
  sn-glycerol 3-phosphate + NADP(+) = dihydroxyacetone phosphate + NADPH + H(+) [RHEA:11096]
Member: heptaprenylglyceryl phosphate synthase (EC 2.5.1.n9). Genes: pcrB (ABE41_001430, A0A1B1YZS3)
  sn-glycerol 1-phosphate + all-trans-heptaprenyl diphosphate = 3-heptaprenyl-sn-glycero-1-phosphate + diphosphate [RHEA:33495]

Pathway: glycerophospholipid metabolism (membrane lipid metabolism) in Fictibacillus arsenicus.
